Organism: Beta vulgaris subsp. vulgaris
Source: SugarbeetCyc enzyme list, placed on PMN pathways by enzyme name (computationally predicted pathway/genome database)

Reactions in order:
1. chlorophyllide b + phytyl diphosphate + 2 H+ => chlorophyll b + diphosphate (EC 2.5.1.62)
   no enzyme is linked to this step in the database
   follows step 7
2. chlorophyll b + NAD(P)H => 71-hydroxychlorophyll a + NAD(P)+ (EC 1.1.1.294)
   enzyme: chlorophyll b reductase, encoded by BV8_196400_OMXO, BV_009860_QXAR
3. 71-hydroxychlorophyll a + 2 reduced ferredoxin [iron-sulfur] cluster + 2 H+ => chlorophyll a + 2 oxidized ferredoxin [iron-sulfur] cluster + H2O (EC 1.17.7.2)
   enzyme: 71-hydroxychlorophyll a reductase, encoded by BV_010880_TFWY
4. chlorophyll a + diphosphate => chlorophyllide a + phytyl diphosphate + H+ (EC 2.5.1.62)
   enzyme: chlorophyll synthetase, encoded by BV5_102920_XTHE
5. chlorophyllide a + dioxygen + NADPH + H+ => 71-hydroxychlorophyllide a + H2O + NADP+ (EC 1.13.12.14)
   enzyme: Chlorophyllide a oxygenase, encoded by BV5_109550_YCEC
6. 71-hydroxychlorophyllide a + dioxygen + NADPH + H+ => 71-dihydroxychlorophyllide a + H2O + NADP+ (EC 1.13.12.14)
   enzyme: 71-hydroxychlorophyllide a monooxygenase, encoded by BV5_109550_YCEC
7. 71-dihydroxychlorophyllide a => chlorophyllide b + H2O (spontaneous)

Genes (5): BV8_196400_OMXO, BV_009860_QXAR, BV_010880_TFWY, BV5_102920_XTHE, BV5_109550_YCEC

This is the pathway chlorophyll cycle

Identifier: PWY-5068
Synonyms: chlorophyll b biosynthesis
Pathway class: Chlorophyll a Biosynthesis
Linked pathways: chlorophyll a -> chlorophyll a degradation I; phytyl diphosphate -> phytyl diphosphate biosynthesis; chlorophyllide a -> 3,8-divinyl-chlorophyllide a biosynthesis I (aerobic, light-dependent)
Evidence in the reference record: computational
References: PMID 9770552

Summary (from the reference record of this pathway):
General Information: Chlorophyll a (Chla) and chlorophyll b (Chlb) are the light harvesting pigments that function to capture photons and transfer them to the reaction centers. Chla and Chlb share the same structure except for the side chain at C-7 which is a methyl group in Chla and a formyl group in Chlb. Whereas the biosynthesis of Chla has been widely reported (see chlorophyll a biosynthesis I and chlorophyll a biosynthesis II), that of Chlb has been more elusive. Although it has long been known that Chla appears before Chlb when chlorophyll synthesis begins, little was known of the formation of the formyl group of Chlb. The discovery of the chlorophyllide a oxidase (CAO) showed that this enzyme was sufficient for the transition of a- to b-type chlorophyll pigments [PMID 10758481, 10468639]. The subsequent reduction of Chlb, back to Chla (and its hydrolysis to chlorophyllide a) suggested the existence of a cyclic pathway for chlorophylls interconversion [PMID 8576141, 16228557].
